# Amino acid metabolism > degradation > branched-chain amino acid > acyl-CoA dehydrogenase oxidation > electron transfer flavoprotein-ubiquinone oxidoreductase (ETF-QO)

Organism: Populus trichocarpa
Source: MapMan bin assignment (PLAZA 5.0)

Genes assigned to this bin (1):
- LOC18106893 (electron transfer flavoprotein-ubiquinone oxidoreductase, mitochondrial)

Identifier: 4.2.7.8.2
Parent bin: Amino acid metabolism > degradation > branched-chain amino acid > acyl-CoA dehydrogenase oxidation
